AMP biosynthesis via de novo pathway in Acetobacter orientalis

Class: Purine metabolism. Proteins placed by automatic annotation (unreviewed entries).

Sub-pathway: AMP from IMP
Step 1 of 2: adenylosuccinate synthase (EC 6.3.4.4). Genes: purA (Abor_065_087, A0A252C3S6)
  IMP + L-aspartate + GTP = N(6)-(1,2-dicarboxyethyl)-AMP + GDP + phosphate + 2 H(+) [RHEA:15753]
Step 2 of 2: adenylosuccinate lyase (EC 4.3.2.2). Genes: Abor_024_201 (A0A252BH19)
  N(6)-(1,2-dicarboxyethyl)-AMP = fumarate + AMP [RHEA:16853]
  (2S)-2-[5-amino-1-(5-phospho-beta-D-ribosyl)imidazole-4-carboxamido]succinate = 5-amino-1-(5-phospho-beta-D-ribosyl)imidazole-4-carboxamide + fumarate [RHEA:23920]
